AMP biosynthesis via salvage pathway in Humidesulfovibrio mexicanus

Class: Purine metabolism. Proteins placed by automatic annotation (unreviewed entries).

Sub-pathway: AMP from ADP
Step 1 of 1: adenylate kinase (EC 2.7.4.3). Genes: adk (SAMN04488503_0044, A0A239CZ89)
  AMP + ATP = 2 ADP [RHEA:12973]

Sub-pathway: AMP from adenine
Step 1 of 1: adenine phosphoribosyltransferase (EC 2.4.2.7). Genes: apt (SAMN04488503_0014, A0A239CYV7)
  AMP + diphosphate = 5-phospho-alpha-D-ribose 1-diphosphate + adenine [RHEA:16609]
